Hydrogen sulfide biosynthesis in Nocardioides ganghwensis

Class: Sulfur metabolism. Proteins placed by automatic annotation (unreviewed entries).

Sub-pathway: sulfite from sulfate
Step 2 of 3: adenylyl-sulfate kinase (EC 2.7.1.25). Genes: cysC (EUA07_13495, A0A4Q2SDK9)
  adenosine 5'-phosphosulfate + ATP = 3'-phosphoadenylyl sulfate + ADP + H(+) [RHEA:24152]
